D-alanine biosynthesis in Paraburkholderia ultramafica

Class: Amino-acid biosynthesis. Proteins placed by automatic annotation (unreviewed entries).

Sub-pathway: D-alanine from L-alanine
Step 1 of 1: alanine racemase (EC 5.1.1.1). Genes: dadX (LMG28614_00790, A0A6S7AVM9)
  L-alanine = D-alanine [RHEA:20249]
